A KEGG organism pathway
Organism: Streptomyces ficellus (Prokaryotes > Bacteria > Actinomycetota > Streptomyces)
The steps and any description are KEGG's general ones. This genome's genes are matched to them by orthology.

## Reaction sequence 1 (genes listed for only part of it)
(1) Phenylacetic acid => Phenylacetyl-CoA. ATP + Phenylacetic acid + CoA <=> AMP + Diphosphate + Phenylacetyl-CoA (R02539, EC 6.2.1.30). Catalysed by phenylacetate-CoA ligase: paaF (EIZ62_31125).
(2) Phenylacetyl-CoA => 2-(1,2-Epoxy-1,2-dihydrophenyl)acetyl-CoA. Phenylacetyl-CoA + Oxygen + NADPH + H+ <=> 2-(1,2-Epoxy-1,2-dihydrophenyl)acetyl-CoA + H2O + NADP+ (R09838, EC 1.14.13.149). Catalysed by ring-1,2-phenylacetyl-CoA epoxidase subunit PaaA: EIZ62_16000; ring-1,2-phenylacetyl-CoA epoxidase subunit PaaB: EIZ62_16005; ring-1,2-phenylacetyl-CoA epoxidase subunit PaaC: paaI (EIZ62_16010); ring-1,2-phenylacetyl-CoA epoxidase subunit PaaD: paaJ (EIZ62_16015); ring-1,2-phenylacetyl-CoA epoxidase subunit PaaE: EIZ62_16020.
(3) 2-(1,2-Epoxy-1,2-dihydrophenyl)acetyl-CoA <=> 2-Oxepin-2(3H)-ylideneacetyl-CoA (R09837, EC 5.3.3.18). Catalysed by 2-(1,2-epoxy-1,2-dihydrophenyl)acetyl-CoA isomerase: EIZ62_11095, EIZ62_18755.
(4) 2-Oxepin-2(3H)-ylideneacetyl-CoA => 3-Oxo-5,6-dehydrosuberyl-CoA semialdehyde. Reaction R09836. No gene is listed for this step.
(5) 3-Oxo-5,6-dehydrosuberyl-CoA semialdehyde => 3-Oxo-5,6-dehydrosuberyl-CoA. Reaction R09820. No gene is listed for this step.
(6) 3-Oxo-5,6-dehydrosuberyl-CoA => 5-Carboxy-2-pentenoyl-CoA. 3-Oxo-5,6-dehydrosuberyl-CoA + CoA <=> 5-Carboxy-2-pentenoyl-CoA + Acetyl-CoA (R09839, EC 2.3.1.223). Catalysed by 2-(1,2-epoxy-1,2-dihydrophenyl)acetyl-CoA isomerase: EIZ62_11095, EIZ62_18755.
(7) 5-Carboxy-2-pentenoyl-CoA => (3S)-3-Hydroxyadipyl-CoA. 5-Carboxy-2-pentenoyl-CoA + H2O <=> (3S)-3-Hydroxyadipyl-CoA (R06942, EC 4.2.1.17). Catalysed by enoyl-CoA hydratase: EIZ62_09190.
(8) (3S)-3-Hydroxyadipyl-CoA => 3-Oxoadipyl-CoA. (3S)-3-Hydroxyadipyl-CoA + NAD+ <=> 3-Oxoadipyl-CoA + NADH + H+ (R06941, EC 1.1.1.157). Catalysed by 3-hydroxybutyryl-CoA dehydrogenase: EIZ62_01395, EIZ62_05445, EIZ62_09695, EIZ62_15975, EIZ62_27285.
(9) 3-Oxoadipyl-CoA => Succinyl-CoA. Reaction R00829. No gene is listed for this step.

## Further reactions
* trans-Cinnamate => cis-3-(3-Carboxyethenyl)-3,5-cyclohexadiene-1,2-diol. trans-Cinnamate + Oxygen + NADH + H+ <=> cis-3-(3-Carboxyethenyl)-3,5-cyclohexadiene-1,2-diol + NAD+ (R06783, EC 1.14.12.19). Catalysed by 3-phenylpropionate/trans-cinnamate dioxygenase ferredoxin reductase component: EIZ62_04010, EIZ62_22830, EIZ62_24585; 3-phenylpropionate/trans-cinnamate dioxygenase ferredoxin component: EIZ62_25570.
* Phenylpropanoate => cis-3-(Carboxy-ethyl)-3,5-cyclo-hexadiene-1,2-diol. Phenylpropanoate + Oxygen + NADH + H+ <=> cis-3-(Carboxy-ethyl)-3,5-cyclo-hexadiene-1,2-diol + NAD+ (R06782, EC 1.14.12.19). Catalysed by 3-phenylpropionate/trans-cinnamate dioxygenase ferredoxin reductase component: EIZ62_04010, EIZ62_22830, EIZ62_24585; 3-phenylpropionate/trans-cinnamate dioxygenase ferredoxin component: EIZ62_25570.
* Phenylpyruvate <=> L-Phenylalanine. L-Phenylalanine + 2-Oxoglutarate <=> Phenylpyruvate + L-Glutamate (R00694, EC 2.6.1.1, 2.6.1.9). Catalysed by aspartate aminotransferase: EIZ62_13170; histidinol-phosphate aminotransferase: hisC (EIZ62_16500), EIZ62_24860.
* Phenylpyruvate => 2-Hydroxyphenylacetate. Phenylpyruvate + Oxygen <=> 2-Hydroxyphenylacetate + CO2 (R01372, EC 1.13.11.27). Catalysed by 4-hydroxyphenylpyruvate dioxygenase: hppD (EIZ62_20755).
* 2-Phenylacetamide => Phenylacetic acid. 2-Phenylacetamide + H2O <=> Phenylacetic acid + Ammonia (R02540, EC 3.5.1.4). Catalysed by amidase: EIZ62_29840.
* L-Phenylalanine => 2-Phenylacetamide. L-Phenylalanine + Oxygen <=> 2-Phenylacetamide + CO2 (R00698, EC 1.11.1.21). Catalysed by catalase-peroxidase: katG (EIZ62_01450).
* Phenethylamine <=> Phenylacetaldehyde. Phenethylamine + Oxygen + H2O <=> Phenylacetaldehyde + Ammonia + Hydrogen peroxide (R02613, EC 1.4.3.4). Catalysed by monoamine oxidase: EIZ62_01610.
* Phenylethyl alcohol <=> Phenylacetaldehyde. Phenylethyl alcohol + NAD+ <=> Phenylacetaldehyde + NADH + H+ (R02611, EC 1.1.1.90). Catalysed by aryl-alcohol dehydrogenase: EIZ62_30685.

## Other genes on the map
* EIZ62_29055: FAD-dependent oxidoreductase [K29126; EC 1.4.3.11]

This pathway is Phenylalanine metabolism - Streptomyces ficellus.
KEGG pathway sfic00360
Class: Metabolism > Amino acid metabolism
